Organism: Nonomuraea jabiensis. Proteins placed by automatic annotation (unreviewed entries).

Sub-pathway: (S)-dihydroorotate from bicarbonate
Step 1 of 3: carbamoyl-phosphate synthase (glutamine-hydrolyzing) (EC 6.3.5.5); glutaminase (EC 3.5.1.2). Genes: carA (HD596_006453, A0A7W9LDD3)
  hydrogencarbonate + L-glutamine + 2 ATP + H2O = carbamoyl phosphate + L-glutamate + 2 ADP + phosphate + 2 H(+) [RHEA:18633]
  L-glutamine + H2O = L-glutamate + NH4(+) [RHEA:15889]
Step 1 of 3: carbamoyl-phosphate synthase (glutamine-hydrolyzing) (EC 6.3.5.5); carbamoyl-phosphate synthase (ammonia) (EC 6.3.4.16). Genes: carB (HD596_006454, A0A7W9LDK6)
  hydrogencarbonate + L-glutamine + 2 ATP + H2O = carbamoyl phosphate + L-glutamate + 2 ADP + phosphate + 2 H(+) [RHEA:18633]
  hydrogencarbonate + NH4(+) + 2 ATP = carbamoyl phosphate + 2 ADP + phosphate + 2 H(+) [RHEA:18029]
Step 2 of 3: aspartate carbamoyltransferase (EC 2.1.3.2). Genes: pyrB (HD596_006451, A0A7W9LDD5)
  carbamoyl phosphate + L-aspartate = N-carbamoyl-L-aspartate + phosphate + H(+) [RHEA:20013]
Step 3 of 3: dihydroorotase (EC 3.5.2.3). Genes: pyrC (HD596_006452, A0A7W9LDD1)
  (S)-dihydroorotate + H2O = N-carbamoyl-L-aspartate + H(+) [RHEA:24296]

Sub-pathway: orotate from (S)-dihydroorotate (quinone route)
Step 1 of 1: dihydroorotate dehydrogenase (quinone) (EC 1.3.5.2). Genes: pyrD (HD596_002097, A0A7W9G1E3)
  (S)-dihydroorotate + a quinone = orotate + a quinol [RHEA:30187]

Sub-pathway: UMP from orotate
Step 1 of 2: orotate phosphoribosyltransferase (EC 2.4.2.10). Genes: pyrE (HD596_002969, A0A7W9G2X7), pyrE (HD596_003043, A0A7W9G360)
  orotidine 5'-phosphate + diphosphate = orotate + 5-phospho-alpha-D-ribose 1-diphosphate [RHEA:10380]
Step 2 of 2: orotidine-5'-phosphate decarboxylase (EC 4.1.1.23). Genes: pyrF (HD596_006457, A0A7W9G9J5), HD596_010973 (A0A7W9GI22)
  orotidine 5'-phosphate + H(+) = UMP + CO2 [RHEA:11596]

Not placed at a step:
Member. Genes: pyrD (HD596_006456, A0A7W9G9I6)
  (S)-dihydroorotate + A = orotate + AH2 [RHEA:18073]

Pathway: UMP biosynthesis via de novo pathway (pyrimidine metabolism) in Nonomuraea jabiensis.
